Organism: Deinococcus arboris. Proteins placed by automatic annotation (unreviewed entries).

Sub-pathway: FAD from FMN
Step 1 of 1: FAD synthase (EC 2.7.7.2); riboflavin kinase (EC 2.7.1.26). Genes: ribF (GO986_13865, A0A7C9MS85)
  FMN + ATP + H(+) = FAD + diphosphate [RHEA:17237]
  riboflavin + ATP = FMN + ADP + H(+) [RHEA:14357]

Pathway: FAD biosynthesis (cofactor biosynthesis) in Deinococcus arboris.
